Glutamate metabolism in Legionella geestiana ATCC 49504
Subsystem of EMBL GEMs Legionella geestiana ATCC 49504, a genome-scale metabolic model of Legionella geestiana ATCC 49504. It holds 4 reactions and 5 genes.
The model file names no subsystems; reactions are grouped by the subsystem or pathway that their identifiers have in BiGG, VMH, KEGG or MetaCyc, so a group may be only a fragment of its pathway.

1. Glutaminase (GLUNpp), EC 6.3.5.5
   L-Glutamine + H2O -> L-Glutamate + Ammonium  (periplasm)
   Genes: WP_028385588.1

2. Glutamine synthetase (GLNS), EC 6.3.1.2
   ATP + L-Glutamate + Ammonium -> ADP + L-Glutamine + H+ + Phosphate  (cytosol)
   Genes: WP_028387190.1

3. Glutaminase (GLUN), EC 6.3.5.5
   L-Glutamine + H2O -> L-Glutamate + Ammonium  (cytosol)
   Genes: WP_028386824.1 or WP_051550823.1

4. Glutamate dehydrogenase  NAD (GLUDxi), EC 1.4.1.4
   L-Glutamate + H2O + Nicotinamide adenine dinucleotide -> 2-Oxoglutarate + H+ + Nicotinamide adenine dinucleotide - reduced + Ammonium  (cytosol)
   Genes: WP_028386143.1